D-Amino acid metabolism - Stenotrophomonas maltophilia K279a
KEGG pathway sml00470
Organism: Stenotrophomonas maltophilia K279a (Prokaryotes > Bacteria > other Gammaproteobacteria > Stenotrophomonas)
Derived from the reference map by orthology, which does not show that the pathway is active here.
Class: Metabolism > Metabolism of other amino acids

Reactions:
L-Arginine <=> D-Arginine (R00567, EC 5.1.1.10). Catalysed by amino-acid racemase: Smlt3366.
L-Alanine <=> D-Alanine (R00401, EC 5.1.1.1). Catalysed by alanine racemase: Smlt0568.
D-Alanine => D-Alanyl-D-alanine. ATP + 2 D-Alanine <=> ADP + Orthophosphate + D-Alanyl-D-alanine (R01150, EC 6.3.2.4). Catalysed by D-alanine-D-alanine ligase: ddlB (Smlt0757), ddlA (Smlt0211).
L-Glutamine <=> D-Glutamine (R00579, EC 5.1.1.10). Catalysed by amino-acid racemase: Smlt3366.
N-Acetyl-D-glutamate <=> N-Acetyl-L-glutamate (R13097, EC 5.1.1.25). Catalysed by L-Ala-D/L-Glu epimerase / N-acetyl-D-glutamate racemase: Smlt0458.
L-Serine <=> D-Serine (R00589, EC 5.1.1.10). Catalysed by amino-acid racemase: Smlt3366.
L-Ornithine <=> D-Ornithine (R00672, EC 5.1.1.10). Catalysed by amino-acid racemase: Smlt3366.
D-Phenylalanine => Phenylpyruvate. D-Phenylalanine + H2O + Quinone <=> Phenylpyruvate + Ammonia + Hydroquinone (R01374, EC 1.4.5.1). Catalysed by D-amino-acid dehydrogenase: Smlt0567, Smlt3457.
L-Cysteine <=> D-Cysteine (R00903, EC 5.1.1.10). Catalysed by amino-acid racemase: Smlt3366.
LL-2,6-Diaminoheptanedioate <=> meso-2,6-Diaminoheptanedioate (R02735, EC 5.1.1.7). Catalysed by diaminopimelate epimerase: dapF (Smlt4079).
meso-2,6-Diaminoheptanedioate => L-Lysine. meso-2,6-Diaminoheptanedioate <=> L-Lysine + CO2 (R00451, EC 4.1.1.20). Catalysed by bifunctional diaminopimelate decarboxylase / aspartate kinase: Smlt1168.
L-Lysine <=> D-Lysine (R00460, EC 5.1.1.10). Catalysed by amino-acid racemase: Smlt3366.

Compounds on the reference map, across all species:
Pyruvate; L-Glutamate; 2-Oxoglutarate; Oxaloacetate; Glycine; L-Alanine; L-Lysine; L-Aspartate; L-Arginine; L-Glutamine; L-Serine; L-Methionine; L-Ornithine; L-Phenylalanine; Acetaldehyde; L-Cysteine; D-Alanine; Putrescine; L-Histidine; L-Proline; Phenylpyruvate; L-Threonine; D-Glutamate; D-Aspartate; 5-Aminopentanoate; 2,5-Dioxopentanoate; D-Ornithine; N-Acetyl-L-glutamate; LL-2,6-Diaminoheptanedioate; meso-2,6-Diaminoheptanedioate; UDP-N-acetylmuramoyl-L-alanyl-D-glutamate; D-Lysine; D-Serine; D-Proline; D-Arginine; D-Cysteine; D-Glutamine; D-Threonine; D-Methionine; D-Alanyl-D-alanine; 5-Amino-2-oxopentanoic acid; Hydroxyproline; 4-Methylthio-2-oxobutanoic acid; Bacitracin; Cadaverine; D-Lombricine; 5-Oxo-D-proline; D-Phenylalanine; N-Phospho-D-lombricine; 6-Amino-2-oxohexanoate; 2-Amino-4-oxopentanoic acid; cis-4-Hydroxy-D-proline; 1-Pyrroline-2-carboxylate; 5-Guanidino-2-oxopentanoate; 5-D-Glutamyl-D-glutamyl-peptide; (2R,4S)-2,4-Diaminopentanoate; O-D-Alanyl-poly(ribitol phosphate); 1-Pyrroline-4-hydroxy-2-carboxylate; D-Alanyl-alanyl-poly(glycerolphosphate); (2R,5S)-2,5-Diaminohexanoate; N-Acetyl-D-phenylalanine; 2-Amino-5-oxohexanoate; Linatine; 2-Oxo-4-hydroxy-5-aminovalerate; Pyrrole-2-carboxylate; D-Histidine; Staphylopine; (2S)-2-Amino-4-{[(1R)-1-carboxy-2-(1H-imidazol-4-yl)ethyl]amino}butanoate; N-Acetyl-D-glutamate

Related pathways:
Glycolysis / Gluconeogenesis; Citrate cycle (TCA cycle); Alanine, aspartate and glutamate metabolism; Glycine, serine and threonine metabolism; Cysteine and methionine metabolism; Lysine biosynthesis; Lysine degradation; Arginine and proline metabolism; Histidine metabolism; Phenylalanine metabolism; Peptidoglycan biosynthesis; Pyruvate metabolism
